A KEGG organism pathway
Organism: Castellaniella sp. MT123 (Prokaryotes > Bacteria > Betaproteobacteria > Castellaniella)
Projected from a reference pathway through KEGG orthologs, so not all of it need apply to this organism.
Only part of this genome's gene assignments is listed here.

## Reactions
- 4-Hydroxybenzoate <=> 3,4-Dihydroxybenzoate. 4-Hydroxybenzoate + Oxygen + NADPH + H+ <=> 3,4-Dihydroxybenzoate + NADP+ + H2O (R01298, EC 1.14.13.2). Catalysed by p-hydroxybenzoate 3-monooxygenase: pobA (ABCV34_02735).

Name of this pathway: Benzoate degradation - Castellaniella sp. MT123
KEGG pathway cast00362
Class: Metabolism > Xenobiotics biodegradation and metabolism
